Isopentenyl diphosphate biosynthesis via DXP pathway in Acidithiobacillus caldus SM-1

Class: Isoprenoid biosynthesis. Proteins placed by automatic annotation (unreviewed entries).

Sub-pathway: isopentenyl diphosphate from 1-deoxy-D-xylulose 5-phosphate
Step 1 of 6: 1-deoxy-D-xylulose-5-phosphate reductoisomerase (EC 1.1.1.267). Genes: dxr (Atc_0847, F9ZM14)
  2-C-methyl-D-erythritol 4-phosphate + NADP(+) = 1-deoxy-D-xylulose 5-phosphate + NADPH + H(+) [RHEA:13717]
Step 2 of 6: 2-C-methyl-D-erythritol 4-phosphate cytidylyltransferase (EC 2.7.7.60). Genes: ispD (Atc_2485, F9ZRG4)
  2-C-methyl-D-erythritol 4-phosphate + CTP + H(+) = 4-CDP-2-C-methyl-D-erythritol + diphosphate [RHEA:13429]
Step 3 of 6: 4-(cytidine 5'-diphospho)-2-C-methyl-D-erythritol kinase (EC 2.7.1.148). Genes: ispE (Atc_0461, F9ZSX6)
  4-CDP-2-C-methyl-D-erythritol + ATP = 4-CDP-2-C-methyl-D-erythritol 2-phosphate + ADP + H(+) [RHEA:18437]
Step 4 of 6: 2-C-methyl-D-erythritol 2,4-cyclodiphosphate synthase (EC 4.6.1.12). Genes: ispF (Atc_2484, F9ZRG3)
  4-CDP-2-C-methyl-D-erythritol 2-phosphate = 2-C-methyl-D-erythritol 2,4-cyclic diphosphate + CMP [RHEA:23864]
Step 5 of 6: (E)-4-hydroxy-3-methylbut-2-enyl-diphosphate synthase (flavodoxin) (EC 1.17.7.3). Genes: ispG (Atc_1369, F9ZN09)
  (2E)-4-hydroxy-3-methylbut-2-enyl diphosphate + oxidized [flavodoxin] + H2O + 2 H(+) = 2-C-methyl-D-erythritol 2,4-cyclic diphosphate + reduced [flavodoxin] [RHEA:43604]
Step 6 of 6: 4-hydroxy-3-methylbut-2-enyl diphosphate reductase (EC 1.17.7.4). Genes: ispH (Atc_0067, F9ZT50)
  isopentenyl diphosphate + 2 oxidized [2Fe-2S]-[ferredoxin] + H2O = (2E)-4-hydroxy-3-methylbut-2-enyl diphosphate + 2 reduced [2Fe-2S]-[ferredoxin] + 2 H(+) [RHEA:24488]
  dimethylallyl diphosphate + 2 oxidized [2Fe-2S]-[ferredoxin] + H2O = (2E)-4-hydroxy-3-methylbut-2-enyl diphosphate + 2 reduced [2Fe-2S]-[ferredoxin] + 2 H(+) [RHEA:24825]
